Organism: Setaria italica
Source: MapMan bin assignment (PLAZA 5.0)

Genes assigned to this bin (1):
- Seita.9G541200

MapMan bin: Cell cycle organisation > cell cycle control > cyclin-dependent regulation > cyclin-dependent protein kinase complex > scaffolding component CKS
Identifier: 13.1.1.2.8
Parent bin: Cell cycle organisation > cell cycle control > cyclin-dependent regulation > cyclin-dependent protein kinase complex
